MapMan bin: Chromatin organisation > post-translational histone modification > histone lysine methylation > JmjC group histone demethylase activities > histone demethylase (PKDM8)
Species: Eucalyptus grandis
Database: MapMan bin assignment (PLAZA 5.0)
Identifier: 12.3.3.8.5
Parent bin: Chromatin organisation > post-translational histone modification > histone lysine methylation > JmjC group histone demethylase activities

Genes assigned to this bin (2):
- LOC104442044 (lysine-specific demethylase JMJ706)
- Eucgr.L02616
